EMBL GEMs Streptomyces purpureus KA281, a genome-scale metabolic model of Streptomyces purpureus KA281: subsystems with one or two reactions
The model file names no subsystems; reactions are grouped by the subsystem or pathway that their identifiers have in BiGG, VMH, KEGG or MetaCyc, so a group may be only a fragment of its pathway.

1. 3-oxoadipyl-CoA thiolase, EC 2.3.1.174
   CoA + 3-Oxoadipyl-CoA => Acetyl-CoA + Succinyl-CoA  (cytosol)
   Genes: WP_019885958.1 or WP_019890895.1
Subsystem: Benzoate degradation

1. 4-Aminobutyraldehyde:NAD+ oxidoreductase, EC 1.2.1.3
   4-Aminobutanal + H2O + NADP+ => 4-Aminobutanoate + 2 H+ + NADPH  (cytosol)
   Genes: WP_019891399.1
Subsystem: Urea cycle and metabolism of amino groups

1. Phosphoacetylglucosamine mutase, EC 5.4.2.3
   N-Acetyl-D-glucosamine 6-phosphate <=> N-Acetyl-D-glucosamine 1-phosphate  (cytosol)
   Genes: WP_019888778.1
Subsystem: Aminosugars metabolism

1. Acetolactate decarboxylase, EC 4.1.1.5
   (S)-2-Acetolactate + H+ => CO2 + R Acetoin  (cytosol)
Subsystem: Carbohydrate Metabolism

1. Adenylate kinase (d form)
   DAMP + DATP <=> 2 DADP  (cytosol)
   Genes: WP_019888770.1
2. Sulfate adenylyltransferase, EC 2.7.7.4
   ATP + H+ + Sulfate => Adenosine 5'-phosphosulfate + Diphosphate  (cytosol)
   Genes: WP_019890247.1 and WP_019890248.1
Subsystem: Nucleotides

1. Adenosine kinase
   Adenosine + GTP => AMP + GDP + H+  (cytosol)
   Genes: WP_019885631.1
2. Adenosine kinase
   Adenosine + DGTP => AMP + DGDP + H+  (cytosol)
   Genes: WP_019885631.1
Subsystem: Purine synthesis

1. Acetamide transport, extracellular
   Acetamide [extracellular space] <=> Acetamide [cytosol]
Subsystem: Transport of unknown mechanism

1. 4 amino 5 hydroxymethyl 2 methylpyrimidine synthetase
   5-amino-1-(5-phospho-D-ribosyl)imidazole + H2O => 4-Amino-5-hydroxymethyl-2-methylpyrimidine + Glycolaldehyde + 0.5 O2 + Phosphate  (cytosol)
   Genes: WP_019887803.1
2. Biotin synthase, EC 2.8.1.6
   Dethiobiotin + 2 Sulfur => Biotin + H+ + Hydrogen sulfide  (cytosol)
   Genes: WP_019884487.1
Subsystem: Coenzymes and prosthetic groups

1. Phosphoribosylaminoimidazole carboxylase, EC 4.1.1.21
   5-amino-1-(5-phospho-D-ribosyl)imidazole + CO2 <=> 5-amino-1-(5-phospho-D-ribosyl)imidazole-4-carboxylate + H+  (cytosol)
   Genes: (WP_028797598.1 and WP_078513306.1) or (WP_078513306.1 and WP_078513532.1)
Subsystem: IMP Biosynthesis

1. L-alanine dehydrogenase, EC 1.4.1.1
   L-Alanine + H2O + NAD+ => H+ + NADH + Ammonium + Pyruvate  (cytosol)
   Genes: WP_019885169.1
2. Ornithine transacetylase, EC 2.3.1.35
   N2-Acetyl-L-ornithine + L-Glutamate <=> N-Acetyl-L-glutamate + Ornithine  (cytosol)
   Genes: WP_019884922.1 or WP_019888946.1
Subsystem: Amino Acid Metabolism

1. S-adenosylmethione:2-demthylmenaquinone methyltransferase (menaquinone 8)
   2-Demethylmenaquinone 8 + S-Adenosyl-L-methionine + H+ => S-Adenosyl-L-homocysteine + Menaquinol 8  (cytosol)
   Genes: WP_028797838.1
Subsystem: Ubiquinone Biosynthesis

1. Arginase, EC 3.5.3.1
   L-Arginine + H2O => Ornithine + Urea  (cytosol)
   Genes: WP_019890486.1
Subsystem: Urea cycle/amino group metabolism

1. Betaine-aldehyde dehydrogenase, EC 1.2.1.8
   Betaine aldehyde + H2O + NAD+ => Glycine betaine + 2 H+ + NADH  (cytosol)
   Genes: WP_019884215.1
2. Glycine-cleavage complex, EC 1.4.4.2
   Glycine + H+ + Lipoylprotein => CO2 + S Aminomethyldihydrolipoylprotein  (cytosol)
   Genes: WP_019884677.1
Subsystem: Glycine, serine and threonine metabolism

1. CDAPPA HP, EC 3.6.1.26
   H2O + CDP-Diacylglycerol Hp specific => CMP + 2 H+ + Phosphatidic acid Hp specific  (cytosol)
2. DASYN HP, EC 2.7.7.41
   CTP + H+ + Phosphatidic acid Hp specific <=> Diphosphate + CDP-Diacylglycerol Hp specific  (cytosol)
   Genes: WP_028798017.1
Subsystem: Glycerolipid Synthesis

1. 2-dehydro-3-deoxy-D-gluconate transport via proton symport, reversible
   2-Dehydro-3-deoxy-D-gluconate [extracellular space] + H+ [extracellular space] <=> 2-Dehydro-3-deoxy-D-gluconate [cytosol] + H+ [cytosol]
2. D sorbitol transport in via proton symport
   H+ [extracellular space] + D-Sorbitol [extracellular space] => H+ [cytosol] + D-Sorbitol [cytosol]
Subsystem: Secondary transporters

1. Dihydroneopterin aldolase
   Dihydroneopterin => Glycolaldehyde + 2 Amino 4 hydroxy 6 hydroxymethyl 7 8 dihydropteridine  (cytosol)
   Genes: WP_019888422.1
Subsystem: Folate biosynthesis

1. DHORD3, EC 1.3.3.1
   (S)-Dihydroorotate + Menaquinone 6 <=> Orotate + Menaquinol 6  (cytosol)
   Genes: WP_019884815.1
Subsystem: UTP/CTP de novo Synthesis

1. Endoglucanase (beta-1,4 glc) (extracellular)
   124 H2O + Celluose (n=500 repeating units, beta-1,4 glc) => 125 Cellulose (n=4 repeating units)  (extracellular space)
   Genes: WP_019890059.1
Subsystem: Cellulose Metabolism

1. Formate dehydrogenase, EC 1.2.1.2
   Formate + NAD+ => CO2 + NADH  (cytosol)
   Genes: WP_019885403.1 and WP_019890528.1
Subsystem: Methane metabolism

1. Formate Dehydrogenase(Ferredoxin dependent)
   CO2 + H+ + Ferredoxin (reduced form 4:2) => Formate + Ferredoxin (oxidized form 4:2)  (cytosol)
   Genes: WP_019885085.1
Subsystem: Wood Ljungadhl Pathway

1. Flavodoxin reductase (NADPH)
   2 Flavodoxin semi oxidized + NADPH => 2 Flavodoxin reduced + H+ + NADP+  (cytosol)
Subsystem: Iron uptake and metabolism

1. FRDO, EC 1.18.1.2
   NADP+ + Reduced ferredoxin <=> H+ + NADPH + Oxidized ferredoxin  (cytosol)
   Genes: WP_019888657.1 and WP_019888658.1
2. LDH D1
   D-Lactate + Menaquinone 6 => Pyruvate + Menaquinol 6  (cytosol)
Subsystem: Respiratory chain

1. Glycine cleavage complex, EC 2.1.2.10
   5,6,7,8-Tetrahydrofolate + S Aminomethyldihydrolipoylprotein => 5,10-Methylenetetrahydrofolate + Ammonium + Dihydrolipolprotein  (cytosol)
   Genes: WP_019889630.1 or (WP_019889629.1 and WP_019889630.1)
Subsystem: One carbon pool by folate

1. Glutathione peridoxase, EC 1.11.1.9
   2 Reduced glutathione + Hydrogen peroxide => Oxidized glutathione + 2 H2O  (cytosol)
   Genes: WP_019884454.1
2. 5-Oxoproline amidohydrolase (ATP-hydrolysing) (ir), EC 3.5.2.9
   ATP + 2 H2O + 5-Oxoproline => ADP + L-Glutamate + H+ + Phosphate  (cytosol)
   Genes: WP_019884748.1
Subsystem: Glutathione metabolism

1. Hydroxymethylglutaryl-CoA lyase, EC 4.1.3.4
   Hydroxymethylglutaryl CoA => Acetoacetate + Acetyl-CoA  (cytosol)
   Genes: WP_040875474.1
Subsystem: Terpenoid backbone biosynthesis

1. B-ketoacyl synthetase (palmitate, n-C16:0), EC 2.3.1.85
   Acetyl-CoA + 20 H+ + 7 Malonyl-CoA + 14 NADPH => 7 CO2 + 8 CoA + 6 H2O + Hexadecanoate (n-C16:0) + 14 NADP+  (cytosol)
   Genes: WP_019886042.1 and WP_019891525.1
Subsystem: Fatty acid elongation

1. Potassium transport out via proton antiport
   Potassium [cytosol] + H+ [extracellular space] => H+ [cytosol] + Potassium [extracellular space]
   Genes: WP_019890934.1
2. Nitrite transport, extracellular
   Nitrite [cytosol] => Nitrite [extracellular space]
   Genes: WP_019886757.1
Subsystem: Channel-type facilitator

1. Laminaribiase
   H2O + Laminaribiose => 2 D-Glucose  (cytosol)
   Genes: WP_052185632.1
Subsystem: Laminarine Metabolism

1. Mehler reaction, EC 1.6.3.2
   H+ + NADPH + 0.5 O2 => H2O + NADP+  (cytosol)
   Genes: WP_019888044.1
Subsystem: Photosynthesis

1. Myo Inositol 1 phosphate synthase, EC 5.5.1.4
   D-Glucose 6-phosphate => 1D-myo-Inositol 1-phosphate  (cytosol)
   Genes: WP_019886552.1 or WP_019887831.1 or WP_019890539.1
Subsystem: Inositol phosphate metabolism

1. Methylmalonate-semialdehyde dehydrogenase (propanol), EC 1.2.1.87
   CoA + NAD+ + Propanal <=> H+ + NADH + Propanoyl-CoA  (cytosol)
Subsystem: 1 2 Propanediol Catabolism

1. Methylmalonate-semialdehyde dehydrogenase (malonic semialdehyde), EC 1.2.1.27
   CoA + Malonate semialdehyde + NAD+ => Acetyl-CoA + CO2 + NADH  (cytosol)
   Genes: WP_019886511.1
Subsystem: Inositol Metabolism

1. MOTS
   Maltoheptaose => Maltooligosyltrehalose  (cytosol)
   Genes: WP_019890228.1
2. MOTH
   H2O + Maltooligosyltrehalose => Maltopentaose + Trehalose  (cytosol)
   Genes: WP_019890211.1
Subsystem: Sugar Metabolism

1. NADH dehydrogenase
   3 H+ [cytosol] + NADH [cytosol] + Ubiquinone [cytosol] => NAD+ [cytosol] + 2 H+ [extracellular space] + Ubiquinol [cytosol]
   Genes: WP_019886216.1
2. Succinate dehydrogenase cytochrome b
   FADH2 + Ubiquinone => FAD + Ubiquinol  (cytosol)
   Genes: WP_028797241.1
Subsystem: Energy Metabolism

1. Nicotinate-mononucleotide adenylyltransferase, EC 6.3.5.1
   ATP + Deamino-NAD+ + L-Glutamine + H2O => AMP + L-Glutamate + H+ + NAD+ + Diphosphate  (cytosol)
   Genes: WP_019891474.1 or WP_040875423.1
Subsystem: NAD Metabolism

1. NAPRTase, EC 2.4.2.11
   H+ + Nicotinate + 5-Phospho-alpha-D-ribose 1-diphosphate => Nicotinate D-ribonucleotide + Diphosphate  (cytosol)
   Genes: WP_028797582.1
Subsystem: Nicotinate and nicotinamide metabolism

1. Ammomnium proton dissociation
   H+ + Ammonia <=> Ammonium  (cytosol)
   Genes: none (spontaneous)
Subsystem: Other

1. Nucleoside-triphosphatase (ATP), EC 3.6.4.9
   ATP + H2O => ADP + H+ + Phosphate  (cytosol)
   Genes: WP_019884992.1 or WP_019888144.1 or WP_019889300.1 or WP_019890290.1 or WP_040875253.1
2. ATP maintenance requirement, EC 3.6.1.15, 3.6.1.3, 3.6.1.5
   ATP + H2O => ADP + H+ + Phosphate  (cytosol)
   Genes: none (spontaneous)
Subsystem: Biomass and maintenance functions

1. NTRARz
   Nitrate + Reduced thioredoxin => H2O + Nitrite + Oxidized thioredoxin  (cytosol)
   Genes: WP_019889098.1
Subsystem: Nitrite metabolism

1. Pyruvate dehydrogenase (lipoamide), EC 1.2.4.1
   H+ + Pyruvate + Lipoamide => CO2 + S-Acetyldihydrolipoamide  (cytosol)
   Genes: WP_019887782.1 or (WP_019887942.1 and WP_019887943.1)
2. Pyruvate dehydrogenase (dihydrolipoamide) reversible, EC 2.3.1.12
   CoA + S-Acetyldihydrolipoamide <=> Acetyl-CoA + Dihydrolipoamide  (cytosol)
Subsystem: Gluconeogenesis

1. Polyphosphate kinase
   ATP + Diphosphate => ADP + Inorganic triphosphate  (cytosol)
   Genes: WP_019887531.1 or WP_019890195.1
2. Polyphosphate kinase
   ATP + Phosphate => ADP + Diphosphate  (cytosol)
   Genes: WP_019890195.1
Subsystem: Respiration

1. 4'-Phosphopantothenate:L-cysteine ligase, EC 6.3.2.5
   D-4'-Phosphopantothenate + ATP + L-Cysteine => N-((R)-4-Phosphopantothenoyl)-L-cysteine + AMP + H+ + Diphosphate  (cytosol)
   Genes: WP_019884811.1
Subsystem: CoA Biosynthesis

1. Pyridoxine oxidase, EC 1.4.3.5
   O2 + Pyridoxine => Hydrogen peroxide + Pyridoxal  (cytosol)
   Genes: WP_019887258.1
Subsystem: Vitamin B6 metabolism

1. Pyridoxal oxidase, EC 1.4.3.5
   2 Hydrogen peroxide + Pyridoxamine => 2 H2O + Ammonium + 0.5 O2 + Pyridoxal  (cytosol)
   Genes: WP_019887258.1
Subsystem: Pyridoxine Metabolism

1. Raffinose hydrolase, EC 3.2.1.26
   H2O + Raffinose => D-Fructose + Melibiose  (periplasm)
Subsystem: Alternate Carbon source

1. SHCHCS
   Isochorismate + Succinic semialdehyde => 2-Succinyl-6-hydroxy-2,4-cyclohexadiene-1-carboxylate + Pyruvate  (cytosol)
2. SHCHF2
   Fe2+ + Sirohydrochlorin 2 => 2 H+ + Siroheme  (cytosol)
   Genes: WP_019884896.1
Subsystem: Cofactor Metabolism

1. Succinyl-coA reductase (NADPH), EC 1.2.1.76
   H+ + NADPH + Succinyl-CoA <=> CoA + NADP+ + Succinic semialdehyde  (cytosol)
   Genes: WP_019889841.1
Subsystem: Oxidoreduction of electron transfer metabolites

1. Hydrogen peroxide reductase (thioredoxin), EC 1.11.1.16
   Hydrogen peroxide + Reduced thioredoxin => 2 H2O + Oxidized thioredoxin  (cytosol)
   Genes: WP_019884454.1 or (WP_019886679.1 and WP_019887840.1) or (WP_019886679.1 and WP_019890896.1) or (WP_019886679.1 and WP_078513413.1)
Subsystem: Cofactor and Prosthetic Group Metabolism

1. Tryptophan transaminase, EC 2.6.1.27
   2-Oxoglutarate + L-Tryptophan <=> L-Glutamate + Indolepyruvate  (cytosol)
   Genes: WP_019890492.1 or WP_028797327.1 or WP_028797931.1 or WP_052185715.1
Subsystem: Tryptophan metabolism

1. UDP-N-acetyl-D-glucosamine 2-epimerase (Hydrolysis), EC 5.1.3.7
   H2O + UDP-N-acetyl-D-glucosamine => N-Acetyl-D-mannosamine + H+ + UDP  (cytosol)
   Genes: WP_019886254.1 or WP_019891707.1
Subsystem: Aminosugar metabolism